Organism: Thermocrinis minervae. Proteins placed by automatic annotation (unreviewed entries).

Sub-pathway: L-methionine from S-methyl-5-thio-alpha-D-ribose 1-phosphate
Step 1 of 6: S-methyl-5-thioribose-1-phosphate isomerase (EC 5.3.1.23). Genes: mtnA (SAMN05444391_0201, A0A1M6QDY9)
  5-(methylsulfanyl)-alpha-D-ribose 1-phosphate = 5-(methylsulfanyl)-D-ribulose 1-phosphate [RHEA:19989]
Step 2 of 6: methylthioribulose 1-phosphate dehydratase (EC 4.2.1.109). Genes: mtnB (SAMN05444391_1010, A0A1M6SFA9)
  5-(methylsulfanyl)-D-ribulose 1-phosphate = 5-methylsulfanyl-2,3-dioxopentyl phosphate + H2O [RHEA:15549]
Step 3 of 6: acireductone synthase (EC 3.1.3.77). Genes: mtnC (SAMN05444391_0016, A0A1M6PZP0)
  5-methylsulfanyl-2,3-dioxopentyl phosphate + H2O = 1,2-dihydroxy-5-(methylsulfanyl)pent-1-en-3-one + phosphate [RHEA:21700]
Step 5 of 6: acireductone dioxygenase (Ni(2+)-requiring) (EC 1.13.11.53); acireductone dioxygenase (Fe(2+)-requiring) (EC 1.13.11.54). Genes: mtnD (SAMN05444391_1011, A0A1M6SF98)
  1,2-dihydroxy-5-(methylsulfanyl)pent-1-en-3-one + O2 = 3-(methylsulfanyl)propanoate + CO + formate + 2 H(+) [RHEA:14161]
  1,2-dihydroxy-5-(methylsulfanyl)pent-1-en-3-one + O2 = 4-methylsulfanyl-2-oxobutanoate + formate + 2 H(+) [RHEA:24504]

Pathway: L-methionine biosynthesis via salvage pathway (amino-acid biosynthesis) in Thermocrinis minervae.
